Pathway: RNA degradation - Rhizorhabdus dicambivorans
KEGG pathway rdi03018
Organism: Rhizorhabdus dicambivorans (Prokaryotes > Bacteria > Alphaproteobacteria > Rhizorhabdus)
Derived from the reference map by orthology, which does not show that the pathway is active here.
Class: Genetic Information Processing > Folding, sorting and degradation

Genes:
* CMV14_21335: RNA pyrophosphohydrolase [K08311; EC 3.6.1.-]
* CMV14_23255: ribonuclease E/G [K08300; EC 3.1.26.12]
* CMV14_13515: phosphopyruvate hydratase [K01689; EC 4.2.1.11]
* pnp (CMV14_22955): polyribonucleotide nucleotidyltransferase [K00962; EC 2.7.7.8]
* CMV14_15605: ATP-dependent helicase [K11927; EC 5.6.2.7]
* CMV14_06450: ribonuclease R [K12573; EC 3.1.13.1]
* CMV14_23025: ATP-dependent helicase [K05592; EC 5.6.2.7]
* recQ (CMV14_04915): DNA helicase RecQ [K03654; EC 5.6.2.4]
* rho (CMV14_01755): transcription termination factor Rho [K03628]
* CMV14_00900: ribonuclease J [K12574; EC 3.1.-.-]
* CMV14_08720: molecular chaperone DnaK [K04043]
* groL (CMV14_00810): chaperonin GroEL [K04077; EC 5.6.1.7]
* groL (CMV14_03600): chaperonin GroEL [K04077; EC 5.6.1.7]
* CMV14_13920: RNA-binding protein hfq [K03666]
* CMV14_11205: RNA degradosome polyphosphate kinase [K00937; EC 2.7.4.1]
* CMV14_11545: CCA tRNA nucleotidyltransferase [K00970; EC 2.7.7.19]
